DTTP biosynthesis in Amycolatopsis vancoresmycina DSM 44592

Class: Pyrimidine metabolism. Proteins placed by automatic annotation (unreviewed entries).

Member: thymidylate synthase (EC 2.1.1.45). Genes: thyA (H480_02801, R1GFM7)
  dUMP + (6R)-5,10-methylene-5,6,7,8-tetrahydrofolate = 7,8-dihydrofolate + dTMP [RHEA:12104]
